Organism: Xylophilus rhododendri. Proteins placed by automatic annotation (unreviewed entries).

Member: 3-deoxy-8-phosphooctulonate synthase (EC 2.5.1.55). Genes: kdsA (GT347_04480, A0A857J2D8)
  D-arabinose 5-phosphate + phosphoenolpyruvate + H2O = 3-deoxy-alpha-D-manno-2-octulosonate-8-phosphate + phosphate [RHEA:14053]

Pathway: lipopolysaccharide biosynthesis (bacterial outer membrane biogenesis) in Xylophilus rhododendri.
